# Carbohydrate metabolism > oxidative pentose phosphate pathway > non-oxidative phase > transketolase

Organism: Eragrostis curvula
Source: MapMan bin assignment (PLAZA 5.0)

Genes assigned to this bin (3):
- EJB05_40398
- EJB05_46442
- EJB05_46443

Identifier: 3.9.2.3
Parent bin: Carbohydrate metabolism > oxidative pentose phosphate pathway > non-oxidative phase
